beta-Lactam resistance - Serratia marcescens WW4
KEGG pathway smw01501
Organism: Serratia marcescens WW4 (Prokaryotes > Bacteria > Enterobacteria > Serratia)
Genes are placed on KEGG's reference pathway by orthology. The organism may not use every step.
Class: Human Diseases > Drug resistance: antimicrobial

The beta-lactam antibiotics are the most widely used group of antibiotics, which exert their effect by interfering with the structural crosslinking of peptidoglycans in bacterial cell walls. Over the past decades, a rapid increase in the number of beta-lactam-resistant clinical isolates is observed. Bacterial resistance to beta-lactam antibiotics can be achieved by any of the following strategies: producing inactivating enzymes called beta-lactamases, altering the beta-lactam targets of penicillin-binding proteins (PBPs), reducing transport of beta-lactams into the periplasmic space via changes in porins, and using the mechanisms for exclusion of beta-lactams by way of efflux pumps. Resistance may result from intrinsic properties of organisms, through gene mutations, and through plasmid- and transposon-specified genes.

## Interactions and regulation (reference wiring, genes placed by orthology)
- Key: -> activation, -| inhibition, => induced expression, =| repressed expression, --- binding, -+- dissociation, ..> indirect effect, -/- lost interaction, ... state change.
- ompN -> beta-Lactam antibiotics
- ompC -> beta-Lactam antibiotics

## Genes
- ompN (SMWW4_v1c17130): outer membrane pore protein N, non-specific [K09476]
- ompC (SMWW4_v1c33710): outer membrane porin protein [K09475]
